Cysteine and methionine metabolism - Salinivibrio proteolyticus
KEGG pathway spro00270
Organism: Salinivibrio proteolyticus (Prokaryotes > Bacteria > other Gammaproteobacteria > Salinivibrio)
Derived from the reference map by orthology, which does not show that the pathway is active here.
Class: Metabolism > Amino acid metabolism

Cysteine and methionine are sulfur-containing amino acids. Cysteine is synthesized from serine through different pathways in different organism groups. In bacteria and plants, cysteine is converted from serine (via acetylserine) by transfer of hydrogen sulfide. In animals, methionine-derived homocysteine is used as sulfur source and its condensation product with serine (cystathionine) is converted to cysteine. Cysteine is metabolized to pyruvate in multiple routes. Methionine is an essential amino acid, which animals cannot synthesize. In bacteria and plants, methionine is synthesized from aspartate. S-Adenosylmethionine (SAM), synthesized from methionine and ATP, is a methyl group donor in many important transfer reactions including DNA methylation for regulation of gene expression. SAM may also be used to regenerate methionine in the methionine salvage pathway.

[Methionine biosynthesis, aspartate => homoserine => methionine (module M00017, complete in this genome)]
Step 1: L-Aspartate => 4-Phospho-L-aspartate. ATP + L-Aspartate <=> ADP + 4-Phospho-L-aspartate (R00480, EC 2.7.2.4). Catalysed by aspartate kinase: lysC (N7E60_01690), N7E60_14900; bifunctional aspartokinase / homoserine dehydrogenase 1: thrA (N7E60_02740); bifunctional aspartokinase / homoserine dehydrogenase 2: N7E60_01140.
Step 2: 4-Phospho-L-aspartate => L-Aspartate 4-semialdehyde. L-Aspartate 4-semialdehyde + Orthophosphate + NADP+ <=> 4-Phospho-L-aspartate + NADPH + H+ (R02291, EC 1.2.1.11). Catalysed by aspartate-semialdehyde dehydrogenase: asd (N7E60_10095), N7E60_10510.
Step 3: L-Aspartate 4-semialdehyde <=> L-Homoserine. L-Homoserine + NAD+ <=> L-Aspartate 4-semialdehyde + NADH + H+ (R01773, EC 1.1.1.3). Catalysed by bifunctional aspartokinase / homoserine dehydrogenase 1: thrA; bifunctional aspartokinase / homoserine dehydrogenase 2: N7E60_01140. Alternatively: L-Homoserine + NADP+ <=> L-Aspartate 4-semialdehyde + NADPH + H+ (R01775, EC 1.1.1.3). Catalysed by bifunctional aspartokinase / homoserine dehydrogenase 1: thrA; bifunctional aspartokinase / homoserine dehydrogenase 2: N7E60_01140.
Step 4: L-Homoserine <=> O-Succinyl-L-homoserine. Succinyl-CoA + L-Homoserine <=> CoA + O-Succinyl-L-homoserine (R01777, EC 2.3.1.46). Catalysed by homoserine O-succinyltransferase/O-acetyltransferase: metA (N7E60_01675).
Step 5: O-Succinyl-L-homoserine => L-Cystathionine. O-Succinyl-L-homoserine + L-Cysteine <=> L-Cystathionine + Succinate (R03260, EC 2.5.1.48). Catalysed by cystathionine gamma-synthase: metB (N7E60_01135).
Step 6: From the product of step 3: L-Homoserine => O-Phospho-L-homoserine. ATP + L-Homoserine <=> ADP + O-Phospho-L-homoserine (R01771, EC 2.7.1.39). Catalysed by homoserine kinase: thrB (N7E60_02745).
Step 7: O-Phospho-L-homoserine => L-Cystathionine. Reaction R13363. No gene is listed for this step.
Step 8: L-Cystathionine => L-Homocysteine. L-Cystathionine + H2O <=> L-Homocysteine + Ammonia + Pyruvate (R01286, EC 4.4.1.13). Catalysed by cysteine-S-conjugate beta-lyase: metC (N7E60_14945).
Step 9: L-Homocysteine => L-Methionine. 5-Methyltetrahydrofolate + L-Homocysteine <=> Tetrahydrofolate + L-Methionine (R00946, EC 2.1.1.13). Catalysed by 5-methyltetrahydrofolate--homocysteine methyltransferase: metH (N7E60_01685). Alternatively: 5-Methyltetrahydropteroyltri-L-glutamate + L-Homocysteine <=> Tetrahydropteroyltri-L-glutamate + L-Methionine (R04405, EC 2.1.1.14). Catalysed by 5-methyltetrahydropteroyltriglutamate--homocysteine methyltransferase: metE (N7E60_11640).

[Cysteine biosynthesis, serine => cysteine (module M00021, complete in this genome)]
Step 1: L-Serine <=> O-Acetyl-L-serine. L-Serine + Acetyl-CoA <=> O-Acetyl-L-serine + CoA (R00586, EC 2.3.1.30). Catalysed by serine O-acetyltransferase: cysE (N7E60_01015).
Step 2: O-Acetyl-L-serine + Hydrogen sulfide => L-Cysteine. O-Acetyl-L-serine + Hydrogen sulfide <=> L-Cysteine + Acetate (R00897, EC 2.5.1.47). Catalysed by cysteine synthase: cysK (N7E60_04040), N7E60_04655.

[Cysteine biosynthesis, methionine => cysteine (module M00609, partly present)]
Step 1: L-Methionine => S-Adenosyl-L-methionine. Orthophosphate + Diphosphate + S-Adenosyl-L-methionine <=> ATP + L-Methionine + H2O (R00177, EC 2.5.1.6). Catalysed by S-adenosylmethionine synthetase: metK (N7E60_11955).
Step 2: S-Adenosyl-L-methionine => S-Adenosyl-L-homocysteine. Reaction R10404. No gene is listed for this step.
Step 3: S-Adenosyl-L-homocysteine => S-Ribosyl-L-homocysteine. S-Adenosyl-L-homocysteine + H2O <=> S-Ribosyl-L-homocysteine + Adenine (R00194, EC 3.2.2.9). Catalysed by adenosylhomocysteine nucleosidase: mtnN (N7E60_02690).
Step 4: S-Ribosyl-L-homocysteine => L-Homocysteine. S-Ribosyl-L-homocysteine <=> (S)-4,5-Dihydroxypentane-2,3-dione + L-Homocysteine (R01291, EC 4.4.1.21). Catalysed by S-ribosylhomocysteine lyase: luxS (N7E60_03110).
Step 5: L-Homocysteine => L-Cystathionine. Reaction R10305. No gene is listed for this step.
Step 6: L-Cystathionine <=> L-Cysteine. L-Cystathionine + H2O <=> L-Cysteine + Ammonia + 2-Oxobutanoate (R01001, EC 4.4.1.1). Catalysed by cystathionine gamma-lyase: N7E60_17350.

[Further reactions]
5'-Methylthioadenosine => 5-Methylthio-D-ribose. 5'-Methylthioadenosine + H2O <=> Adenine + 5-Methylthio-D-ribose (R01401, EC 3.2.2.9). Catalysed by adenosylhomocysteine nucleosidase: mtnN.
5'-Methylthioadenosine => S-Methyl-5-thio-D-ribose 1-phosphate. 5'-Methylthioadenosine + Orthophosphate <=> Adenine + S-Methyl-5-thio-D-ribose 1-phosphate (R01402, EC 2.4.2.28). Catalysed by purine-nucleoside/S-methyl-5'-thioadenosine phosphorylase / adenosine deaminase: pgeF (N7E60_01625).
4-Methylthio-2-oxobutanoic acid => L-Methionine. 4-Methylthio-2-oxobutanoic acid + L-Glutamate <=> L-Methionine + 2-Oxoglutarate (R07396, EC 2.6.1.57). Catalysed by aromatic-amino-acid transaminase: N7E60_08100.
Methanethiol => L-Methionine. O-Acetyl-L-homoserine + Methanethiol <=> L-Methionine + Acetate (R00651, EC 2.5.1.49). Catalysed by O-acetylhomoserine (thiol)-lyase: N7E60_01155.
L-Homoserine => O-Acetyl-L-homoserine. Acetyl-CoA + L-Homoserine <=> CoA + O-Acetyl-L-homoserine (R01776, EC 2.3.1.31). Catalysed by homoserine O-succinyltransferase/O-acetyltransferase: metA.
O-Acetyl-L-homoserine => L-Homocysteine. O-Acetyl-L-homoserine + Hydrogen sulfide <=> L-Homocysteine + Acetate (R01287, EC 2.5.1.49). Catalysed by O-acetylhomoserine (thiol)-lyase: N7E60_01155.
O-Acetyl-L-homoserine => L-Homocysteine. O-Acetyl-L-homoserine + Thiosulfate + Thioredoxin + H+ <=> L-Homocysteine + Sulfite + Thioredoxin disulfide + Acetate (R02026). Catalysed by cystathionine gamma-synthase: metB; O-acetylhomoserine (thiol)-lyase: N7E60_01155.
O-Acetyl-L-homoserine => L-Cystathionine. O-Acetyl-L-homoserine + L-Cysteine <=> L-Cystathionine + Acetate (R03217, EC 2.5.1.48). Catalysed by cystathionine gamma-synthase: metB.
O-Succinyl-L-homoserine => 2-Oxobutanoate. O-Succinyl-L-homoserine + H2O <=> 2-Oxobutanoate + Succinate + Ammonia (R00999, EC 2.5.1.48). Catalysed by cystathionine gamma-synthase: metB.
2-Oxobutanoate <=> (S)-2-Aminobutanoate. (S)-2-Aminobutanoate + 2-Oxoglutarate <=> 2-Oxobutanoate + L-Glutamate (R10991, EC 2.6.1.42). Catalysed by branched-chain amino acid aminotransferase: ilvE (N7E60_13835).
(S)-2-Aminobutanoate => gamma-L-Glutamyl-L-2-aminobutyrate. ATP + L-Glutamate + (S)-2-Aminobutanoate <=> ADP + Orthophosphate + gamma-L-Glutamyl-L-2-aminobutyrate (R10993, EC 6.3.2.2). Catalysed by glutamate---cysteine ligase: gshA (N7E60_03100).
O-Succinyl-L-homoserine => L-Homocysteine. O-Succinyl-L-homoserine + Hydrogen sulfide <=> L-Homocysteine + Succinate (R01288, EC 2.5.1.48). Catalysed by cystathionine gamma-synthase: metB.
L-Cysteine <=> Pyruvate. L-Cysteine + H2O <=> Hydrogen sulfide + Pyruvate + Ammonia (R00782, EC 4.4.1.1, 4.4.1.13, 4.4.1.28). Catalysed by cystathionine gamma-lyase: N7E60_17350; cysteine-S-conjugate beta-lyase: metC; L-cysteine desulfidase: N7E60_04655.
3-Sulfino-L-alanine => 3-Sulfinylpyruvate. 3-Sulfino-L-alanine + 2-Oxoglutarate <=> 3-Sulfinylpyruvate + L-Glutamate (R02619, EC 2.6.1.1). Catalysed by aspartate aminotransferase: N7E60_15805.
Mercaptopyruvate => Pyruvate. Mercaptopyruvate + Thioredoxin <=> Hydrogen sulfide + Pyruvate + Thioredoxin disulfide (R03105, EC 2.8.1.2). Catalysed by thiosulfate/3-mercaptopyruvate sulfurtransferase: N7E60_14985.
L-Cysteine <=> Mercaptopyruvate. L-Cysteine + 2-Oxoglutarate <=> Mercaptopyruvate + Glutamate (R00896, EC 2.6.1.1). Catalysed by aspartate aminotransferase: N7E60_15805.
L-Cysteate <=> 3-Sulfopyruvate. L-Cysteate + 2-Oxoglutarate <=> 3-Sulfopyruvate + L-Glutamate (R02433, EC 2.6.1.1). Catalysed by aspartate aminotransferase: N7E60_15805.
L-Cysteine <=> D-Cysteine (R00903, EC 5.1.1.10). Catalysed by amino-acid racemase: alr (N7E60_12585).
L-Cystine => Thiocysteine. L-Cystine + H2O <=> Pyruvate + Ammonia + Thiocysteine (R02408, EC 4.4.1.1, 4.4.1.13). Catalysed by cystathionine gamma-lyase: N7E60_17350; cysteine-S-conjugate beta-lyase: metC.
L-Serine => Dehydroalanine. L-Serine <=> Dehydroalanine + H2O (R00590, EC 4.3.1.17). Catalysed by L-serine dehydratase: N7E60_07845, N7E60_17010.
O-Phospho-L-serine <=> 3-Phosphonooxypyruvate. O-Phospho-L-serine + 2-Oxoglutarate <=> 3-Phosphonooxypyruvate + L-Glutamate (R04173, EC 2.6.1.52). Catalysed by phosphoserine aminotransferase: serC (N7E60_05460).
3-Phosphonooxypyruvate <=> 3-Phospho-D-glycerate. 3-Phospho-D-glycerate + NAD+ <=> 3-Phosphonooxypyruvate + NADH + H+ (R01513, EC 1.1.1.95). Catalysed by D-3-phosphoglycerate dehydrogenase / 2-oxoglutarate reductase: serA (N7E60_02790).
O-Phospho-L-serine => L-Cysteine. O-Phospho-L-serine + Hydrogen sulfide <=> L-Cysteine + Orthophosphate (R07274, EC 2.5.1.47). Catalysed by cysteine synthase: cysK, N7E60_04655.
O-Acetyl-L-serine => S-Sulfo-L-cysteine. O-Acetyl-L-serine + Thiosulfate <=> S-Sulfo-L-cysteine + Acetate (R03132, EC 2.5.1.144). Catalysed by S-sulfo-L-cysteine synthase (O-acetyl-L-serine-dependent): cysM (N7E60_16475).
L-Methionine S-oxide => L-Methionine. L-Methionine + Thioredoxin disulfide + H2O <=> L-Methionine S-oxide + Thioredoxin (R02025, EC 1.8.4.14). Catalysed by L-methionine (R)-S-oxide reductase: N7E60_07210.
(2R)-3-Sulfolactate <=> 3-Sulfopyruvate. (2R)-3-Sulfolactate + NAD+ <=> 3-Sulfopyruvate + NADH + H+ (R07136, EC 1.1.1.37). Catalysed by malate dehydrogenase: mdh (N7E60_12435).

[Compounds on the reference map, across all species]
S-Adenosyl-L-methionine; S-Adenosyl-L-homocysteine; Pyruvate; L-Alanine; L-Aspartate; Glutathione; Sulfate; L-Serine; L-Methionine; Sulfite; L-Cysteine; 2-Oxobutanoate; L-Homocysteine; 5'-Methylthioadenosine; 3-Phospho-D-glycerate; L-Homoserine; Hydrogen sulfide; Methanethiol; L-Aspartate 4-semialdehyde; L-Cystine; L-Cysteate; 3-Sulfino-L-alanine; D-Cysteine; Mercaptopyruvate; O-Acetyl-L-serine; O-Phospho-L-serine; O-Acetyl-L-homoserine; O-Phospho-L-homoserine; O-Succinyl-L-homoserine; S-Adenosylmethioninamine; 4-Methylthio-2-oxobutanoic acid; 1-Aminocyclopropane-1-carboxylate; L-Homocystine; Thiocysteine; Dehydroalanine; L-Cystathionine; (S)-2-Aminobutanoate; L-Methionine S-oxide; 4-Phospho-L-aspartate; 5-Methylthio-D-ribose; N-Formylmethionine; 3-Phosphonooxypyruvate; S-Inosyl-L-homocysteine; S-Ribosyl-L-homocysteine; S-Methyl-5-thio-D-ribose 1-phosphate; S-Methyl-5-thio-D-ribulose 1-phosphate; Nicotianamine; Aminoacyl-L-methionine; S-Glutathionyl-L-cysteine; 3-Sulfinylpyruvate; 3-Sulfopyruvate; 3-Mercaptolactate; S-Sulfo-L-cysteine; Ethylene; 3-(Methylthio)propanoate; Sulfur dioxide; 1-Deoxy-D-xylulose 5-phosphate; HSO3-; (S)-3-Sulfolactate; (2R)-3-Sulfolactate; 1,2-Dihydroxy-5-(methylthio)pent-1-en-3-one; 2,3-Diketo-5-methylthiopentyl-1-phosphate; 2-Hydroxy-3-keto-5-methylthiopentenyl-1-phosphate; N-Acyl-L-homoserine lactone; 5'-S-Methyl-5'-thioinosine; gamma-L-Glutamyl-L-2-aminobutyrate; Ophthalmate; S-Methyl-1-thio-D-xylulose 5-phosphate

[Modules complete in this genome]
Cysteine biosynthesis, serine => cysteine (M00021)
Methionine biosynthesis, aspartate => homoserine => methionine (M00017)

[Related pathways]
Glycolysis / Gluconeogenesis; Alanine, aspartate and glutamate metabolism; Glycine, serine and threonine metabolism; Valine, leucine and isoleucine biosynthesis; Taurine and hypotaurine metabolism; Glutathione metabolism; Pyruvate metabolism; Propanoate metabolism; Pantothenate and CoA biosynthesis; Terpenoid backbone biosynthesis; Sulfur metabolism
